Pinene, camphor and geraniol degradation - Streptomyces ambofaciens
KEGG pathway samb00907
Organism: Streptomyces ambofaciens (Prokaryotes > Bacteria > Actinomycetota > Streptomyces)
The steps and any description are KEGG's general ones. This genome's genes are matched to them by orthology.
Class: Metabolism > Metabolism of terpenoids and polyketides

Reactions:
  3-Hydroxy-3-(4-methylpent-3-en-1-yl)glutaryl-CoA => 7-Methyl-3-oxo-6-octenoyl-CoA. 3-Hydroxy-3-(4-methylpent-3-en-1-yl)glutaryl-CoA <=> 7-Methyl-3-oxo-6-octenoyl-CoA + Acetate (R08090, EC 4.1.3.4). Catalysed by hydroxymethylglutaryl-CoA lyase: yngG (SAM23877_2813).
  7-Methyl-3-oxo-6-octenoyl-CoA => 5-Methylhex-4-enoyl-CoA. 7-Methyl-3-oxo-6-octenoyl-CoA + CoA <=> 5-Methylhex-4-enoyl-CoA + Acetyl-CoA (R08091, EC 2.3.1.16). Catalysed by acetyl-CoA acyltransferase: fadA (SAM23877_5745).
  (2E)-5-Methylhexa-2,4-dienoyl-CoA => 3-Hydroxy-5-methylhex-4-enoyl-CoA. (2E)-5-Methylhexa-2,4-dienoyl-CoA + H2O <=> 3-Hydroxy-5-methylhex-4-enoyl-CoA (R08093, EC 4.2.1.17). Catalysed by enoyl-CoA hydratase: echA (SAM23877_5198); 3-hydroxyacyl-CoA dehydrogenase / enoyl-CoA hydratase / 3-hydroxybutyryl-CoA epimerase: SAM23877_6384.
  3-Hydroxy-5-methylhex-4-enoyl-CoA => 5-Methyl-3-oxo-4-hexenoyl-CoA. 3-Hydroxy-5-methylhex-4-enoyl-CoA + NAD+ <=> 5-Methyl-3-oxo-4-hexenoyl-CoA + NADH + H+ (R08094, EC 1.1.1.35). Catalysed by 3-hydroxyacyl-CoA dehydrogenase / enoyl-CoA hydratase / 3-hydroxybutyryl-CoA epimerase: SAM23877_6384.
  5-Methyl-3-oxo-4-hexenoyl-CoA => 3-Methylcrotonyl-CoA. 5-Methyl-3-oxo-4-hexenoyl-CoA + CoA <=> 3-Methylcrotonyl-CoA + Acetyl-CoA (R08095, EC 2.3.1.16). Catalysed by acetyl-CoA acyltransferase: fadA.
  cis-2-Methyl-5-isopropylhexa-2,5-dienoyl-CoA => 3-Hydroxy-2,6-dimethyl-5-methylene-heptanoyl-CoA. cis-2-Methyl-5-isopropylhexa-2,5-dienoyl-CoA + H2O <=> 3-Hydroxy-2,6-dimethyl-5-methylene-heptanoyl-CoA (R06411, EC 4.2.1.17). Catalysed by enoyl-CoA hydratase: echA; 3-hydroxyacyl-CoA dehydrogenase / enoyl-CoA hydratase / 3-hydroxybutyryl-CoA epimerase: SAM23877_6384.
  trans-2-Methyl-5-isopropylhexa-2,5-dienoyl-CoA => 3-Hydroxy-2,6-dimethyl-5-methylene-heptanoyl-CoA. trans-2-Methyl-5-isopropylhexa-2,5-dienoyl-CoA + H2O <=> 3-Hydroxy-2,6-dimethyl-5-methylene-heptanoyl-CoA (R06412, EC 4.2.1.17). Catalysed by enoyl-CoA hydratase: echA; 3-hydroxyacyl-CoA dehydrogenase / enoyl-CoA hydratase / 3-hydroxybutyryl-CoA epimerase: SAM23877_6384.
